TRIF (TICAM1)-mediated TLR4 signaling

Organism: Sus scrofa
Source: Reactome R-SSC-937061; GO: TRIF-dependent toll-like receptor signaling pathway (GO:0035666)

Inferred computationally, by protein orthology, from the curated human pathway; names of forms and residue numbers follow that pathway's proteins.

References, PMID: 12855817, 14739303, 14530355, 15814722, 28427457, 14517278

Parent pathway: MyD88-independent TLR4 cascade
Sub-pathways:
- TRIF-mediated programmed cell death
- IKK complex recruitment mediated by RIP1
- TRAF6-mediated induction of TAK1 complex within TLR4 complex
- MAP kinase activation
- Activation of IRF3, IRF7 mediated by TBK1, IKKε (IKBKE)
- TAK1-dependent IKK and NF-kappa-B activation

Members (sub-pathways included) (91): A0A5G2QZC6, A0A8W4FET6, ALPK1, APP, ATF1, ATF2, BIRC2, CASP8, CD14, CHUK, CREB1, DUSP3, DUSP4, DUSP6, DUSP7, FADD, FOS, HMGB1, IKBKB, IKBKE, IKBKG, IRAK1, IRAK2, IRF3, IRF7, JUN, LRRC14, LY96, MAP2K3, MAP2K4, MAP2K6, MAP3K7, MAP3K8, MAPK1, MAPK10, MAPK11, MAPK14, MAPK3, MAPK7, MAPK8, MAPK9, MAPKAPK2, MAPKAPK3, N4BP1, NFKB1, NFKB2, NFKBIA, NFKBIB, NKIRAS1, NKIRAS2, NLRC5, OPTN, PIAP, PPP2CA, PPP2CB, PPP2R1A, PPP2R1B, PPP2R5D, PTPN11, RELA, RIPK1, RIPK2, RIPK3, RPS27A, RPS6KA1, RPS6KA2, RPS6KA5, S100A12, S100B, TAB1, TAB2, TAB3, TANK, TBK1, TICAM1, TICAM2, TIFA, TLR4, TNIP2, TRAF2, TRAF3, TRAF6, UBA52, UBC, UBE2D1, UBE2D2, UBE2D3, UBE2V1, USP14, USP18, VRK3